# Phenylalanine, tyrosine and tryptophan biosynthesis - Halobellus limi
KEGG pathway hlm00400
Organism: Halobellus limi (Prokaryotes > Archaea > Methanobacteriota > Halobellus)
Genes are placed on KEGG's reference pathway by orthology. The organism may not use every step.
Class: Metabolism > Amino acid metabolism

Tryptophan biosynthesis, chorismate => tryptophan (module M00023, complete in this genome):
(1) Chorismate => Anthranilate. Chorismate + Ammonia <=> Anthranilate + Pyruvate + H2O (R00985, EC 4.1.3.27). Catalysed by anthranilate synthase component I: trpE (DV707_06395), DV707_15425; anthranilate synthase component II: DV707_06390, DV707_15420. Alternatively: Chorismate + L-Glutamine <=> Anthranilate + Pyruvate + L-Glutamate (R00986, EC 4.1.3.27). Catalysed by anthranilate synthase component I: trpE, DV707_15425; anthranilate synthase component II: DV707_06390, DV707_15420.
(2) Anthranilate <=> N-(5-Phospho-D-ribosyl)anthranilate. N-(5-Phospho-D-ribosyl)anthranilate + Diphosphate <=> Anthranilate + 5-Phospho-alpha-D-ribose 1-diphosphate (R01073, EC 2.4.2.18). Catalysed by anthranilate phosphoribosyltransferase: DV707_06610.
(3) N-(5-Phospho-D-ribosyl)anthranilate <=> 1-(2-Carboxyphenylamino)-1-deoxy-D-ribulose 5-phosphate (R03509, EC 5.3.1.24). Catalysed by phosphoribosylanthranilate isomerase: DV707_06400.
(4) 1-(2-Carboxyphenylamino)-1-deoxy-D-ribulose 5-phosphate <=> Indoleglycerol phosphate. 1-(2-Carboxyphenylamino)-1-deoxy-D-ribulose 5-phosphate <=> Indoleglycerol phosphate + CO2 + H2O (R03508, EC 4.1.1.48). Catalysed by indole-3-glycerol phosphate synthase: DV707_12085.
(5) Indoleglycerol phosphate <=> L-Tryptophan. L-Serine + Indoleglycerol phosphate <=> L-Tryptophan + D-Glyceraldehyde 3-phosphate + H2O (R02722, EC 4.2.1.20). Catalysed by tryptophan synthase alpha chain: DV707_12095; tryptophan synthase beta chain: trpB (DV707_10380), trpB (DV707_12090).

Shikimate pathway, phosphoenolpyruvate + erythrose-4P => chorismate (module M00022, partly present):
(1) Phosphoenolpyruvate + D-Erythrose 4-phosphate => 2-Dehydro-3-deoxy-D-arabino-heptonate 7-phosphate. Reaction R01826. No gene is listed for this step.
(2) 2-Dehydro-3-deoxy-D-arabino-heptonate 7-phosphate => 3-Dehydroquinate. Reaction R03083. No gene is listed for this step.
(3) 3-Dehydroquinate <=> 3-Dehydroshikimate. 3-Dehydroquinate <=> 3-Dehydroshikimate + H2O (R03084, EC 4.2.1.10). Catalysed by 3-dehydroquinate dehydratase I: DV707_10525.
(4) 3-Dehydroshikimate <=> Shikimate. Shikimate + NADP+ <=> 3-Dehydroshikimate + NADPH + H+ (R02413, EC 1.1.1.25). Catalysed by shikimate dehydrogenase: DV707_13165.
(5) Shikimate => Shikimate 3-phosphate. ATP + Shikimate <=> ADP + Shikimate 3-phosphate (R02412, EC 2.7.1.71). Catalysed by shikimate kinase: DV707_08480.
(6) Shikimate 3-phosphate <=> 5-O-(1-Carboxyvinyl)-3-phosphoshikimate. Phosphoenolpyruvate + Shikimate 3-phosphate <=> Orthophosphate + 5-O-(1-Carboxyvinyl)-3-phosphoshikimate (R03460, EC 2.5.1.19). Catalysed by 3-phosphoshikimate 1-carboxyvinyltransferase: aroA (DV707_08980).
(7) 5-O-(1-Carboxyvinyl)-3-phosphoshikimate => Chorismate. 5-O-(1-Carboxyvinyl)-3-phosphoshikimate <=> Chorismate + Orthophosphate (R01714, EC 4.2.3.5). Catalysed by chorismate synthase: DV707_08970.

Phenylalanine biosynthesis, chorismate => phenylpyruvate => phenylalanine (module M00024, partly present):
(1) Chorismate <=> Prephenate (R01715, EC 5.4.99.5). Catalysed by chorismate mutase: DV707_08475.
(2) Prephenate => Phenylpyruvate. Prephenate <=> Phenylpyruvate + H2O + CO2 (R01373, EC 4.2.1.51). Catalysed by prephenate dehydratase: DV707_14110.
(3) Phenylpyruvate <=> L-Phenylalanine. L-Phenylalanine + 2-Oxoglutarate <=> Phenylpyruvate + L-Glutamate (R00694, EC 2.6.1.1, 2.6.1.9). Catalysed by aspartate aminotransferase: DV707_06835, DV707_08670; histidinol-phosphate aminotransferase: DV707_08905.

Tyrosine biosynthesis, chorismate => HPP => tyrosine (module M00025, partly present):
(1) Chorismate <=> Prephenate. Reaction R01715 (DV707_08475), as in step 1 of module M00024.
(2) Prephenate <=> 3-(4-Hydroxyphenyl)pyruvate. Prephenate + NAD+ <=> 3-(4-Hydroxyphenyl)pyruvate + CO2 + NADH + H+ (R01728, EC 1.3.1.12). Catalysed by prephenate dehydrogenase: DV707_11025.
(3) 3-(4-Hydroxyphenyl)pyruvate <=> L-Tyrosine. L-Tyrosine + 2-Oxoglutarate <=> 3-(4-Hydroxyphenyl)pyruvate + L-Glutamate (R00734, EC 2.6.1.1, 2.6.1.9). Catalysed by aspartate aminotransferase: DV707_06835, DV707_08670; histidinol-phosphate aminotransferase: DV707_08905.

Further reactions:
* L-Arogenate => L-Phenylalanine. L-Arogenate <=> L-Phenylalanine + H2O + CO2 (R00691, EC 4.2.1.51). Catalysed by prephenate dehydratase: DV707_14110.
* Indoleglycerol phosphate <=> Indole. Indoleglycerol phosphate <=> Indole + D-Glyceraldehyde 3-phosphate (R02340, EC 4.2.1.20). Catalysed by tryptophan synthase alpha chain: DV707_12095; tryptophan synthase beta chain: trpB.
* Indole => L-Tryptophan. L-Serine + Indole <=> L-Tryptophan + H2O (R00674, EC 4.2.1.20). Catalysed by tryptophan synthase alpha chain: DV707_12095; tryptophan synthase beta chain: trpB.
* 6-Deoxy-5-ketofructose 1-phosphate + L-Aspartate 4-semialdehyde => 2-Amino-3,7-dideoxy-D-threo-hept-6-ulosonic acid. L-Aspartate 4-semialdehyde + 6-Deoxy-5-ketofructose 1-phosphate <=> 2-Amino-3,7-dideoxy-D-threo-hept-6-ulosonic acid + Hydroxypyruvaldehyde phosphate (R08568, EC 2.2.1.10). Catalysed by fructose-bisphosphate aldolase / 2-amino-3,7-dideoxy-D-threo-hept-6-ulosonate synthase: DV707_12100.
* 2-Amino-3,7-dideoxy-D-threo-hept-6-ulosonic acid => 3-Dehydroquinate. 2-Amino-3,7-dideoxy-D-threo-hept-6-ulosonic acid + H2O + NAD+ <=> 3-Dehydroquinate + Ammonia + NADH + H+ (R08569, EC 1.4.1.24). Catalysed by 3-dehydroquinate synthase II: DV707_11410.

Modules complete in this genome:
* Tryptophan biosynthesis, chorismate => tryptophan (M00023)
